One subsystem of EMBL GEMs Neoasaia chiangmaiensis NBRC 101099, a genome-scale metabolic model of Neoasaia chiangmaiensis NBRC 101099: 3 reactions and 5 genes.
The model file names no subsystems; reactions are grouped by the subsystem or pathway that their identifiers have in BiGG, VMH, KEGG or MetaCyc, so a group may be only a fragment of its pathway.

reaction | equation | compartment | EC | gene rule | PMID
Alcohol dehydrogenase  glycerol  NADP | D-Glyceraldehyde + H+ + NADPH => Glycerol + NADP+ | cytosol | 1.1.1.72 | WP_077805813.1 or WP_077807353.1 | -
Dihydroxyacetone kinase | ATP + Dihydroxyacetone => ADP + Dihydroxyacetone phosphate + H+ | cytosol | 2.7.1.29 | WP_077807724.1 or WP_077808381.1 | -
D-Glyceraldehyde dehydrogenase | D-Glyceraldehyde + H2O + NAD+ => (R)-Glycerate + 2 H+ + NADH | cytosol | 1.2.1.3 | WP_077808385.1 | -

Subsystem: Glycerolipid metabolism